# Porphyrin metabolism - Nitrosotalea devaniterrae
KEGG pathway ndv00860
Organism: Nitrosotalea devaniterrae (Prokaryotes > Archaea > Nitrososphaerota > Nitrosotalea)
The steps and any description are KEGG's general ones. This genome's genes are matched to them by orthology.
Class: Metabolism > Metabolism of cofactors and vitamins

[Cobalamin biosynthesis, anaerobic, uroporphyrinogen III => sirohydrochlorin => cobyrinate a,c-diamide (module M00924, partly present)]
1) Uroporphyrinogen III => Precorrin 2. 2 S-Adenosyl-L-methionine + Uroporphyrinogen III <=> 2 S-Adenosyl-L-homocysteine + Precorrin 2 (R03194, EC 2.1.1.107). Catalysed by uroporphyrin-III C-methyltransferase: NDEV_0445.
2) Precorrin 2 => Sirohydrochlorin. Precorrin 2 + NAD+ <=> Sirohydrochlorin + NADH + H+ (R03947, EC 1.3.1.76). Catalysed by precorrin-2 dehydrogenase: NDEV_0470.
3) Sirohydrochlorin => Cobalt-sirohydrochlorin. Sirohydrochlorin + Cobalt ion <=> Cobalt-sirohydrochlorin + 2 H+ (R05807, EC 4.99.1.3). Catalysed by sirohydrochlorin cobaltochelatase: NDEV_0110.
4) Cobalt-sirohydrochlorin => Cobalt-factor III. Cobalt-sirohydrochlorin + S-Adenosyl-L-methionine <=> Cobalt-factor III + S-Adenosyl-L-homocysteine (R05808, EC 2.1.1.151). Catalysed by precorrin-2/cobalt-factor-2 C20-methyltransferase: NDEV_0078.
5) Cobalt-factor III => Cobalt-precorrin 4. S-Adenosyl-L-methionine + Cobalt-factor III + Reduced acceptor <=> S-Adenosyl-L-homocysteine + Cobalt-precorrin 4 + Acceptor (R11580, EC 2.1.1.272). Catalysed by precorrin-3B C17-methyltransferase / cobalt-factor III methyltransferase: NDEV_2082, NDEV_2103.
6) Cobalt-precorrin 4 => Cobalt-precorrin 5A. Cobalt-precorrin 4 + S-Adenosyl-L-methionine <=> Cobalt-precorrin 5A + S-Adenosyl-L-homocysteine (R05810, EC 2.1.1.271). Catalysed by precorrin-4/cobalt-precorrin-4 C11-methyltransferase: cbiF (NDEV_0079).
7) Cobalt-precorrin 5A => Cobalt-precorrin 5B. Cobalt-precorrin 5A + H2O <=> Cobalt-precorrin 5B + Acetaldehyde (R07772, EC 3.7.1.12). Catalysed by cobalt-precorrin 5A hydrolase: NDEV_0111.
8) Cobalt-precorrin 5B => Cobalt-precorrin 6. Cobalt-precorrin 5B + S-Adenosyl-L-methionine <=> Cobalt-precorrin 6 + S-Adenosyl-L-homocysteine (R07773, EC 2.1.1.195). Catalysed by cobalt-precorrin-5B (C1)-methyltransferase: cbiD (NDEV_0112).
9) Cobalt-precorrin 6 => Cobalt-dihydro-precorrin 6. Reaction R05812. No gene is listed for this step.
10) Cobalt-dihydro-precorrin 6 => Cobalt-precorrin 7. Cobalt-dihydro-precorrin 6 + S-Adenosyl-L-methionine <=> Cobalt-precorrin 7 + S-Adenosyl-L-homocysteine + CO2 (R07774, EC 2.1.1.196). Catalysed by cobalt-precorrin-6B (C15)-methyltransferase: cbiT (NDEV_0077).
11) Cobalt-precorrin 7 => Cobalt-precorrin 8. Reaction R07775. No gene is listed for this step.
12) Cobalt-precorrin 8 <=> Cobyrinate (R05814, EC 5.4.99.60). Catalysed by precorrin-8X/cobalt-precorrin-8 methylmutase: cbiC (NDEV_0109).
13) Cobyrinate => Cob(II)yrinate a,c diamide. Cobyrinate + 2 L-Glutamine + 2 ATP + 2 H2O <=> Cob(II)yrinate a,c diamide + 2 L-Glutamate + 2 ADP + 2 Orthophosphate (R05815, EC 6.3.5.11). Catalysed by cobyrinic acid a,c-diamide synthase: cobB (NDEV_0108).

[Siroheme biosynthesis, glutamyl-tRNA => siroheme (module M00846, partly present)]
1) L-Glutamyl-tRNA(Glu) => (S)-4-Amino-5-oxopentanoate. L-Glutamyl-tRNA(Glu) + NADPH + H+ <=> (S)-4-Amino-5-oxopentanoate + tRNA(Glu) + NADP+ (R04109, EC 1.2.1.70). Catalysed by glutamyl-tRNA reductase: hemA (NDEV_0471).
2) (S)-4-Amino-5-oxopentanoate => 5-Aminolevulinate. 5-Aminolevulinate <=> (S)-4-Amino-5-oxopentanoate (R02272, EC 5.4.3.8). Catalysed by glutamate-1-semialdehyde 2,1-aminomutase: hemL (NDEV_0148), hemL (NDEV_0443), hemL (NDEV_1555).
3) 5-Aminolevulinate => Porphobilinogen. 2 5-Aminolevulinate <=> Porphobilinogen + 2 H2O (R00036, EC 4.2.1.24). Catalysed by porphobilinogen synthase: hemB (NDEV_0472).
4) Porphobilinogen => Hydroxymethylbilane. 4 Porphobilinogen + H2O <=> Hydroxymethylbilane + 4 Ammonia (R00084, EC 2.5.1.61). Catalysed by hydroxymethylbilane synthase: hemC (NDEV_0444).
5) Hydroxymethylbilane => Uroporphyrinogen III. Hydroxymethylbilane <=> Uroporphyrinogen III + H2O (R03165, EC 4.2.1.75). Catalysed by uroporphyrinogen-III synthase: hemD (NDEV_0446).
6) Uroporphyrinogen III => Precorrin 2. Reaction R03194 (NDEV_0445), as in step 1 of module M00924.
7) Precorrin 2 => Sirohydrochlorin. Reaction R03947 (NDEV_0470), as in step 2 of module M00924.
8) Sirohydrochlorin => Siroheme. Reaction R02864. No gene is listed for this step.

[Cobalamin biosynthesis, cobyrinate a,c-diamide => cobalamin (module M00122, partly present)]
1) Cob(II)yrinate a,c diamide => Adenosyl cobyrinate a,c diamide. 2 ATP + 2 Cob(II)yrinate a,c diamide + [Reduced NADPH---hemoprotein reductase] <=> 2 Triphosphate + 2 Adenosyl cobyrinate a,c diamide + [Oxidized NADPH---hemoprotein reductase] (R12184, EC 2.5.1.17). Catalysed by cob(I)alamin adenosyltransferase: yvqK (NDEV_1099); cob(I)alamin adenosyltransferase: cobO (NDEV_0106).
2) Adenosyl cobyrinate a,c diamide => Adenosyl cobyrinate hexaamide. Adenosyl cobyrinate a,c diamide + 4 L-Glutamine + 4 ATP + 4 H2O <=> Adenosyl cobyrinate hexaamide + 4 L-Glutamate + 4 Orthophosphate + 4 ADP (R05225, EC 6.3.5.10). Catalysed by adenosylcobyric acid synthase: cobQ (NDEV_1951).
3) Adenosyl cobyrinate hexaamide => Adenosyl cobinamide. ATP + Adenosyl cobyrinate hexaamide + (R)-1-Aminopropan-2-ol <=> ADP + Orthophosphate + Adenosyl cobinamide (R07302, EC 6.3.1.10). Catalysed by adenosylcobinamide-phosphate synthase: cobD (NDEV_1950).
4) Adenosyl cobinamide => Adenosyl cobinamide phosphate. Reaction R05221 or R06558. No gene is listed for this step.
* Alternative to steps 3-4: Adenosyl cobyrinate hexaamide => Adenosyl cobinamide phosphate. Adenosyl cobyrinate hexaamide + D-1-Aminopropan-2-ol O-phosphate + ATP <=> Adenosyl cobinamide phosphate + ADP + Orthophosphate (R06529, EC 6.3.1.10). Catalysed by adenosylcobinamide-phosphate synthase: cobD.
5) Adenosyl cobinamide phosphate => Adenosine-GDP-cobinamide. Adenosyl cobinamide phosphate + GTP <=> Adenosine-GDP-cobinamide + Diphosphate (R05222, EC 2.7.7.62). Catalysed by adenosylcobinamide-phosphate guanylyltransferase: NDEV_1948.
6) New starting compound: Dimethylbenzimidazole => N1-(5-Phospho-alpha-D-ribosyl)-5,6-dimethylbenzimidazole. Reaction R04148. No gene is listed for this step.
7) N1-(5-Phospho-alpha-D-ribosyl)-5,6-dimethylbenzimidazole => alpha-Ribazole. Reaction R04594. No gene is listed for this step.
8) Adenosine-GDP-cobinamide + alpha-Ribazole => Cobamide coenzyme. Cobamide coenzyme + GMP <=> Adenosine-GDP-cobinamide + alpha-Ribazole (R05223, EC 2.7.8.26). Catalysed by adenosylcobinamide-GDP ribazoletransferase: cobS (NDEV_1949).

[Cobalamin biosynthesis, aerobic, uroporphyrinogen III => precorrin 2 => cobyrinate a,c-diamide (module M00925, partly present)]
1) Uroporphyrinogen III => Precorrin 2. Reaction R03194 (NDEV_0445), as in step 1 of module M00924.
2) Precorrin 2 => Precorrin 3A. S-Adenosyl-L-methionine + Precorrin 2 <=> S-Adenosyl-L-homocysteine + Precorrin 3A + H+ (R03948, EC 2.1.1.130). Catalysed by precorrin-2/cobalt-factor-2 C20-methyltransferase: NDEV_0078.
3) Precorrin 3A => Precorrin 3B. Reaction R05217. No gene is listed for this step.
4) Precorrin 3B => Precorrin 4. S-Adenosyl-L-methionine + Precorrin 3B <=> S-Adenosyl-L-homocysteine + Precorrin 4 (R05180, EC 2.1.1.131). Catalysed by precorrin-3B C17-methyltransferase / cobalt-factor III methyltransferase: NDEV_2082, NDEV_2103.
5) Precorrin 4 => Precorrin 5. S-Adenosyl-L-methionine + Precorrin 4 <=> S-Adenosyl-L-homocysteine + Precorrin 5 (R05181, EC 2.1.1.133). Catalysed by precorrin-4/cobalt-precorrin-4 C11-methyltransferase: cbiF.
6) Precorrin 5 => Precorrin 6X. Reaction R05219. No gene is listed for this step.
7) Precorrin 6X => Precorrin 6Y. Reaction R05150. No gene is listed for this step.
8) Precorrin 6Y => Precorrin 8X. Reaction R05149. No gene is listed for this step.
9) Precorrin 8X <=> Hydrogenobyrinate (R05177, EC 5.4.99.61). Catalysed by precorrin-8X/cobalt-precorrin-8 methylmutase: cbiC.
10) Hydrogenobyrinate => Hydrogenobyrinate a,c diamide. Hydrogenobyrinate + 2 L-Glutamine + 2 ATP + 2 H2O <=> Hydrogenobyrinate a,c diamide + 2 Orthophosphate + 2 L-Glutamate + 2 ADP (R05224, EC 6.3.5.9). Catalysed by cobyrinic acid a,c-diamide synthase: cobB.
11) Hydrogenobyrinate a,c diamide => Cob(II)yrinate a,c diamide. Reaction R05227. No gene is listed for this step.

[Heme biosynthesis, archaea, siroheme => heme (module M00847, partly present)]
1) Siroheme => 12,18-Didecarboxysiroheme. Siroheme <=> 12,18-Didecarboxysiroheme + 2 CO2 (R12000, EC 4.1.1.111). Catalysed by siroheme decarboxylase: NDEV_0469.
2) 12,18-Didecarboxysiroheme <=> Fe-coproporphyrin III (R12001). Catalysed by Fe-coproporphyrin III synthase: NDEV_1334.
3) Fe-coproporphyrin III => Heme. Reaction R12002 or R11522. No gene is listed for this step.

[Further reactions]
* L-Glutamate => L-Glutamyl-tRNA(Glu). tRNA(Glu) + L-Glutamate + ATP <=> L-Glutamyl-tRNA(Glu) + Diphosphate + AMP (R05578, EC 6.1.1.17). Catalysed by glutamyl-tRNA synthetase: gltX (NDEV_0277).
* Cob(I)yrinate a,c diamide => Adenosyl cobyrinate a,c diamide. Cob(I)yrinate a,c diamide + ATP <=> Adenosyl cobyrinate a,c diamide + Triphosphate (R05220, EC 2.5.1.17). Catalysed by cob(I)alamin adenosyltransferase: yvqK; cob(I)alamin adenosyltransferase: cobO.
* Heme => Heme O. Heme + H2O + trans,trans-Farnesyl diphosphate <=> Heme O + Diphosphate (R07411, EC 2.5.1.141). Catalysed by heme o synthase: ctaB (NDEV_1210), ctaB (NDEV_1955).
* Cob(I)alamin => Cobamide coenzyme. ATP + Cob(I)alamin <=> Triphosphate + Cobamide coenzyme (R01492, EC 2.5.1.17). Catalysed by cob(I)alamin adenosyltransferase: yvqK; cob(I)alamin adenosyltransferase: cobO.
* L-Threonine O-3-phosphate => D-1-Aminopropan-2-ol O-phosphate. L-Threonine O-3-phosphate <=> D-1-Aminopropan-2-ol O-phosphate + CO2 (R06530, EC 4.1.1.81). Catalysed by threonine-phosphate decarboxylase: NDEV_1952.
* Cobinamide => Adenosyl cobinamide. ATP + Cobinamide <=> Triphosphate + Adenosyl cobinamide (R07268, EC 2.5.1.17). Catalysed by cob(I)alamin adenosyltransferase: yvqK; cob(I)alamin adenosyltransferase: cobO.
